# Photosynthesis > photophosphorylation > chlororespiration > NADH dehydrogenase-like (NDH) complex > assembly and maintenance > Cpn60 chaperonin heterodimer > subunit beta

Organism: Anthoceros agrestis
Source: MapMan bin assignment (PLAZA 5.0)

Genes assigned to this bin (1):
- AagrBONN_evm.TU.Sc2ySwM_117.2749

Identifier: 1.1.8.1.6.2.2
Parent bin: Photosynthesis > photophosphorylation > chlororespiration > NADH dehydrogenase-like (NDH) complex > assembly and maintenance > Cpn60 chaperonin heterodimer
